Thecc1EG045555 targets
Theobroma cacao, PlantRegMap

Method: promoter scan with the factor's binding motif, no further support

Genes with the motif in their promoter (325):
Thecc1EG000158, Thecc1EG000203, Thecc1EG000204, Thecc1EG000266, Thecc1EG000311, Thecc1EG000430, Thecc1EG000487, Thecc1EG000616, Thecc1EG001088, Thecc1EG001266, Thecc1EG001350, Thecc1EG001386, Thecc1EG001402, Thecc1EG001522, Thecc1EG001535, Thecc1EG001633, Thecc1EG001815, Thecc1EG001977, Thecc1EG002007, Thecc1EG002078, Thecc1EG002139, Thecc1EG002182, Thecc1EG002218, Thecc1EG002289, Thecc1EG002296,
Thecc1EG002422, Thecc1EG002578, Thecc1EG002711, Thecc1EG003188, Thecc1EG003333, Thecc1EG003964, Thecc1EG003968, Thecc1EG004547, Thecc1EG004574, Thecc1EG004585, Thecc1EG004627, Thecc1EG004695, Thecc1EG004898, Thecc1EG004925, Thecc1EG004951, Thecc1EG005045, Thecc1EG005122, Thecc1EG005689, Thecc1EG005805, Thecc1EG005855, Thecc1EG005934, Thecc1EG006103, Thecc1EG006109, Thecc1EG006116, Thecc1EG006130,
Thecc1EG006202, Thecc1EG006219, Thecc1EG006327, Thecc1EG006468, Thecc1EG006575, Thecc1EG006612, Thecc1EG006679, Thecc1EG006737, Thecc1EG006789, Thecc1EG006796, Thecc1EG006901, Thecc1EG006911, Thecc1EG006958, Thecc1EG006994, Thecc1EG007000, Thecc1EG007018, Thecc1EG007045, Thecc1EG007064, Thecc1EG007146, Thecc1EG007152, Thecc1EG007157, Thecc1EG007720, Thecc1EG007803, Thecc1EG007804, Thecc1EG007980,
Thecc1EG008274, Thecc1EG008275, Thecc1EG009119, Thecc1EG010237, Thecc1EG010541, Thecc1EG010738, Thecc1EG010807, Thecc1EG011039, Thecc1EG011123, Thecc1EG011280, Thecc1EG011324, Thecc1EG011445, Thecc1EG011511, Thecc1EG011535, Thecc1EG011633, Thecc1EG011693, Thecc1EG011799, Thecc1EG011849, Thecc1EG011851, Thecc1EG011878, Thecc1EG011985, Thecc1EG012054, Thecc1EG012055, Thecc1EG012158, Thecc1EG012221,
Thecc1EG012290, Thecc1EG012291, Thecc1EG012358, Thecc1EG012504, Thecc1EG012510, Thecc1EG012813, Thecc1EG013584, Thecc1EG013708, Thecc1EG014060, Thecc1EG014711, Thecc1EG014732, Thecc1EG014949, Thecc1EG015028, Thecc1EG015133, Thecc1EG015140, Thecc1EG015228, Thecc1EG015309, Thecc1EG015440, Thecc1EG015469, Thecc1EG015522, Thecc1EG015603, Thecc1EG015719, Thecc1EG015906, Thecc1EG015909, Thecc1EG015978,
Thecc1EG016015, Thecc1EG016016, Thecc1EG016197, Thecc1EG016234, Thecc1EG016350, Thecc1EG016444, Thecc1EG016520, Thecc1EG016521, Thecc1EG016522, Thecc1EG016537, Thecc1EG016855, Thecc1EG016866, Thecc1EG017138, Thecc1EG017139, Thecc1EG017188, Thecc1EG017189, Thecc1EG017190, Thecc1EG017195, Thecc1EG017275, Thecc1EG017280, Thecc1EG018356, Thecc1EG018610, Thecc1EG018667, Thecc1EG018684, Thecc1EG018912,
Thecc1EG019091, Thecc1EG019261, Thecc1EG019314, Thecc1EG019367, Thecc1EG019464, Thecc1EG019664, Thecc1EG019716, Thecc1EG019939, Thecc1EG019941, Thecc1EG020004, Thecc1EG020035, Thecc1EG020070, Thecc1EG020138, Thecc1EG020213, Thecc1EG020257, Thecc1EG020352, Thecc1EG020494, Thecc1EG020500, Thecc1EG020553, Thecc1EG020589, Thecc1EG020783, Thecc1EG020969, Thecc1EG020993, Thecc1EG021001, Thecc1EG021246,
Thecc1EG021367, Thecc1EG021368, Thecc1EG021543, Thecc1EG021595, Thecc1EG021941, Thecc1EG022043, Thecc1EG022204, Thecc1EG022285, Thecc1EG022315, Thecc1EG022319, Thecc1EG022320, Thecc1EG022481, Thecc1EG022509, Thecc1EG022554, Thecc1EG022558, Thecc1EG023049, Thecc1EG023237, Thecc1EG023861, Thecc1EG024199, Thecc1EG024568, Thecc1EG024820, Thecc1EG024854, Thecc1EG025440, Thecc1EG025511, Thecc1EG025523,
Thecc1EG025527, Thecc1EG025534, Thecc1EG025544, Thecc1EG025733, Thecc1EG026026, Thecc1EG026231, Thecc1EG026393, Thecc1EG026530, Thecc1EG026658, Thecc1EG026756, Thecc1EG026772, Thecc1EG026815, Thecc1EG027154, Thecc1EG027333, Thecc1EG027345, Thecc1EG027385, Thecc1EG027416, Thecc1EG027787, Thecc1EG027983, Thecc1EG028440, Thecc1EG028935, Thecc1EG029137, Thecc1EG029168, Thecc1EG029437, Thecc1EG029672,
Thecc1EG029729, Thecc1EG029820, Thecc1EG030104, Thecc1EG030157, Thecc1EG030213, Thecc1EG030261, Thecc1EG030286, Thecc1EG031201, Thecc1EG031229, Thecc1EG031282, Thecc1EG031674, Thecc1EG031680, Thecc1EG031789, Thecc1EG031814, Thecc1EG032068, Thecc1EG032389, Thecc1EG033176, Thecc1EG033178, Thecc1EG033572, Thecc1EG033793, Thecc1EG033948, Thecc1EG034057, Thecc1EG034060, Thecc1EG034149, Thecc1EG034337,
Thecc1EG034490, Thecc1EG034532, Thecc1EG034623, Thecc1EG034782, Thecc1EG034937, Thecc1EG035012, Thecc1EG035073, Thecc1EG035102, Thecc1EG035524, Thecc1EG036007, Thecc1EG036639, Thecc1EG036719, Thecc1EG036877, Thecc1EG037010, Thecc1EG037100, Thecc1EG037102, Thecc1EG037177, Thecc1EG037198, Thecc1EG037295, Thecc1EG037393, Thecc1EG037539, Thecc1EG037540, Thecc1EG037593, Thecc1EG037723, Thecc1EG037828,
Thecc1EG037853, Thecc1EG037894, Thecc1EG038078, Thecc1EG038168, Thecc1EG038245, Thecc1EG038248, Thecc1EG038311, Thecc1EG038312, Thecc1EG038570, Thecc1EG039339, Thecc1EG039715, Thecc1EG040580, Thecc1EG040928, Thecc1EG041120, Thecc1EG041129, Thecc1EG041150, Thecc1EG041153, Thecc1EG041227, Thecc1EG041458, Thecc1EG041494, Thecc1EG041609, Thecc1EG041631, Thecc1EG041654, Thecc1EG041712, Thecc1EG041728,
Thecc1EG041942, Thecc1EG042417, Thecc1EG042498, Thecc1EG042613, Thecc1EG042629, Thecc1EG042673, Thecc1EG042722, Thecc1EG042728, Thecc1EG042794, Thecc1EG042843, Thecc1EG043087, Thecc1EG043089, Thecc1EG043228, Thecc1EG043932, Thecc1EG044254, Thecc1EG044779, Thecc1EG045214, Thecc1EG045570, Thecc1EG045593, Thecc1EG046311, Thecc1EG046391, Thecc1EG046392, Thecc1EG046708, Thecc1EG046803, Thecc1EG046934
